AMP biosynthesis via de novo pathway in Carnobacterium iners

Class: Purine metabolism. Proteins placed by automatic annotation (unreviewed entries).

Sub-pathway: AMP from IMP
Step 1 of 2: adenylosuccinate synthase (EC 6.3.4.4). Genes: purA (SAMN04488700_0652, A0A1X7MRG7)
  IMP + L-aspartate + GTP = N(6)-(1,2-dicarboxyethyl)-AMP + GDP + phosphate + 2 H(+) [RHEA:15753]
Step 2 of 2: adenylosuccinate lyase (EC 4.3.2.2). Genes: SAMN04488700_1511 (A0A1X7N8Q5)
  (2S)-2-[5-amino-1-(5-phospho-beta-D-ribosyl)imidazole-4-carboxamido]succinate = 5-amino-1-(5-phospho-beta-D-ribosyl)imidazole-4-carboxamide + fumarate [RHEA:23920]
  N(6)-(1,2-dicarboxyethyl)-AMP = fumarate + AMP [RHEA:16853]
